L-lysine degradation via saccharopine pathway in Simiduia agarivorans SA1 = DSM 21679

Class: Amino-acid degradation. Proteins placed by automatic annotation (unreviewed entries).

Sub-pathway: glutaryl-CoA from L-lysine
Step 6 of 6: dihydrolipoyllysine-residue succinyltransferase (EC 2.3.1.61). Genes: M5M_00185 (K4KE18)
  N(6)-[(R)-dihydrolipoyl]-L-lysyl-[protein] + succinyl-CoA = N(6)-[(R)-S(8)-succinyldihydrolipoyl]-L-lysyl-[protein] + CoA [RHEA:15213]
